Organism: Setaria italica
Source: MapMan bin assignment (PLAZA 5.0)

Genes assigned to this bin (3):
- Seita.3G117500
- Seita.5G422200
- Seita.5G422100

MapMan bin: Chromatin organisation > post-translational histone modification > histone deacetylation > HD2 histone deacetylase
Identifier: 12.3.2.2
Parent bin: Chromatin organisation > post-translational histone modification > histone deacetylation
